Organism: Daucus carota
Source: MapMan bin assignment (PLAZA 5.0)

Ammonium transporter (2):
DCAR_002293, DCAR_030772

Ammonium transporter (9):
DCAR_002694, DCAR_003052, DCAR_005856, DCAR_006236, DCAR_013069, DCAR_013197, DCAR_015368, DCAR_017155, DCAR_028872

MapMan bin: Solute transport > channels > AMT family
Identifier: 24.3.4
Parent bin: Solute transport > channels
Child terms with annotated genes: Solute transport > channels > AMT family > ammonium transporter (AMT1) (2); Solute transport > channels > AMT family > ammonium transporter (AMT2/3) (9)
